# Ascorbate and aldarate metabolism - Ligilactobacillus acidipiscis
KEGG pathway laca00053
Organism: Ligilactobacillus acidipiscis (Prokaryotes > Bacteria > Bacilli > Ligilactobacillus)
The steps and any description are KEGG's general ones. This genome's genes are matched to them by orthology.
Class: Metabolism > Carbohydrate metabolism

Reactions:
* UDP-glucose => UDP-glucuronate. UDP-glucose + H2O + 2 NAD+ <=> UDP-glucuronate + 2 NADH + 2 H+ (R00286, EC 1.1.1.22). Catalysed by UDPglucose 6-dehydrogenase: LAC1533_2277.
* L-Ribulose 5-phosphate <=> D-Xylulose 5-phosphate (R05850, EC 5.1.3.4). Catalysed by L-ribulose-5-phosphate 4-epimerase: LAC1533_2386.
